One subsystem of EMBL GEMs Halomonas daqiaonensis CGMCC 1 9150, a genome-scale metabolic model of Halomonas daqiaonensis CGMCC 1 9150: 30 reactions and 13 genes.
The model file names no subsystems; reactions are grouped by the subsystem or pathway that their identifiers have in BiGG, VMH, KEGG or MetaCyc, so a group may be only a fragment of its pathway.

reaction | equation | compartment | EC | gene rule | PMID
Ketogluconate transport via diffusion  extracellular to periplasm | 2-Dehydro-D-gluconate [extracellular space] <-> 2-Dehydro-D-gluconate [periplasm] | several | - | - | -
3-methylbutanoic acid transport via diffusion (extracellular to periplasm) | 3-Methylbutanoic acid [extracellular space] <-> 3-Methylbutanoic acid [periplasm] | several | - | WP_089709769.1 or WP_089712641.1 | -
Arsenate transporter (extracellular to periplasm) | Arsenate [extracellular space] <-> Arsenate [periplasm] | several | - | WP_089709769.1 or WP_089712641.1 | -
Catechol transport via diffusion  extracellular to periplasm | Catechol [extracellular space] <-> Catechol [periplasm] | several | - | - | -
Chloramphenicol transport via TolC system | Chloramphenicol [periplasm] + H+ [periplasm] -> H+ [cytosol] + Chloramphenicol [extracellular space] | several | - | WP_089714578.1 and WP_089714580.1 and WP_089714582.1 | -
Fatty acid (dodecanoate) transport via facilitated irreversible diffusion (extracellular to periplasm) | Dodecanoate (n-C12:0) [extracellular space] -> Dodecanoate (n-C12:0) [periplasm] | several | - | WP_089712851.1 | -
Doxorubicin transport via TolC system | Doxorubicin [periplasm] + H+ [periplasm] -> H+ [cytosol] + Doxorubicin [extracellular space] | several | - | WP_089714578.1 and WP_089714580.1 and WP_089714582.1 | -
Fe-enterobactin transport via ton system (extracellular) | Fe-enterobactin [extracellular space] + H+ [periplasm] -> H+ [cytosol] + Fe-enterobactin [periplasm] | several | - | - | -
Ferroxamine transport via ton system (extracellular) | Ferroxamine [extracellular space] + H+ [periplasm] -> H+ [cytosol] + Ferroxamine [periplasm] | several | - | (WP_089709711.1 and WP_089709859.1 and WP_089710653.1 and WP_089715688.1) or (WP_089709711.1 and WP_089710650.1 and WP_089710653.1 and WP_089715688.1) | -
Fusidic acid transport via TolC system | Fusidic acid [periplasm] + H+ [periplasm] -> H+ [cytosol] + Fusidic acid [extracellular space] | several | - | WP_089714578.1 and WP_089714580.1 and WP_089714582.1 | -
Guanine transport via diffusion (extracellular to periplasm) | Guanine [extracellular space] <-> Guanine [periplasm] | several | - | WP_089709769.1 or WP_089712641.1 | -
Hexadecanoate transport via facilitated irreversible diffusion (extracellular to periplasm) | Hexadecanoate (n-C16:0) [extracellular space] -> Hexadecanoate (n-C16:0) [periplasm] | several | - | WP_089712851.1 | -
Hexadecenoate transport via facilitated irreversible diffusion (extracellular to periplasm) | Hexadecenoate (n-C16:1) [extracellular space] -> Hexadecenoate (n-C16:1) [periplasm] | several | - | WP_089712851.1 | -
4-hydroxyphenylacetate transport via diffusion (extracellular to periplasm) | 4-Hydroxyphenylacetate [extracellular space] <-> 4-Hydroxyphenylacetate [periplasm] | several | - | WP_089711871.1 or WP_089711919.1 | -
Isobutyrate transport via diffusion (extracellular to periplasm) | Isobutyrate [extracellular space] <-> Isobutyrate [periplasm] | several | - | WP_089709769.1 or WP_089712641.1 | -
KDO(2)-lipid IV A transport via vector (periplasm to extracellular) | KDO(2)-lipid IV(A) [periplasm] -> KDO(2)-lipid IV(A) [extracellular space] | several | - | - | -
Minocycline transport via TolC system | H+ [periplasm] + Minocycline [periplasm] -> H+ [cytosol] + Minocycline [extracellular space] | several | - | WP_089714578.1 and WP_089714580.1 and WP_089714582.1 | -
Octadecanoate transport via facilitated irreversible diffusion (extracellular to periplasm) | Octadecanoate (n-C18:0) [extracellular space] -> Octadecanoate (n-C18:0) [periplasm] | several | - | WP_089712851.1 | -
Octadecenoate (n-C18:1) transport via facilitated irreversible diffusion (extracellular to periplasm) | Octadecenoate (n-C18:1) [extracellular space] -> Octadecenoate (n-C18:1) [periplasm] | several | - | WP_089712851.1 | -
Oxalate:Formate antiporter (extracellular to periplasm) | Oxalate [extracellular space] <-> Oxalate [periplasm] | several | - | WP_089709769.1 or WP_089712641.1 | -
Protoheme transport irreversible out via diffusion (periplasm to extracellular) | Protoheme [periplasm] -> Protoheme [extracellular space] | several | - | - | -
Salmochelin S4 Fe III transport via ton system extracellular | H+ [periplasm] + Salmochelin-S4-Fe-III [extracellular space] -> H+ [cytosol] + Salmochelin-S4-Fe-III [periplasm] | several | - | (WP_089709711.1 and WP_089709859.1 and WP_089710653.1 and WP_089715688.1) or (WP_089709711.1 and WP_089710650.1 and WP_089710653.1 and WP_089715688.1) | -
Toluene  outer membrane porin transport | Toluene [extracellular space] <-> Toluene [periplasm] | several | - | WP_089709769.1 or WP_089712641.1 | -
Tetradecanoate transport via facilitated irreversible diffusion (extracellular to periplasm) | Tetradecanoate (n-C14:0) [extracellular space] -> Tetradecanoate (n-C14:0) [periplasm] | several | - | WP_089712851.1 | -
Tetradecenoate transport via facilitated irreversible diffusion (extracellular to periplasm) | Tetradecenoate (n-C14:1) [extracellular space] -> Tetradecenoate (n-C14:1) [periplasm] | several | - | WP_089712851.1 | -
Tetracycline transport via TolC system | H+ [periplasm] + Tetracycline [periplasm] -> H+ [cytosol] + Tetracycline [extracellular space] | several | - | WP_089714578.1 and WP_089714580.1 and WP_089714582.1 | -
Novobiocin transport via diffusion (extracellular to periplasm) | Novobiocin [extracellular space] <-> Novobiocin [periplasm] | several | - | none (spontaneous) | -
Novobiocin transport via TolC system | H+ [periplasm] + Novobiocin [periplasm] -> H+ [cytosol] + Novobiocin [extracellular space] | several | - | WP_089714578.1 and WP_089714580.1 and WP_089714582.1 | -
Rifampin transport via diffusion (extracellular to periplasm) | Rifampin [extracellular space] <-> Rifampin [periplasm] | several | - | none (spontaneous) | -
Rifampin transport via TolC system | H+ [periplasm] + Rifampin [periplasm] -> H+ [cytosol] + Rifampin [extracellular space] | several | - | WP_089714578.1 and WP_089714580.1 and WP_089714582.1 | -

Genes: WP_089709769.1, WP_089712641.1, WP_089714578.1, WP_089714580.1, WP_089714582.1, WP_089712851.1, WP_089709711.1, WP_089709859.1, WP_089710653.1, WP_089715688.1, WP_089710650.1, WP_089711871.1, WP_089711919.1

Subsystem: Transport, Outer Membrane